Ether lipid biosynthesis in Vespula germanica

Class: Glycerolipid metabolism. Proteins placed by automatic annotation (unreviewed entries).

Member: alkylglycerone-phosphate synthase (EC 2.5.1.26). Genes: HZH68_014789 (A0A834MSU0)
  a long chain fatty alcohol + a 1-acylglycerone 3-phosphate = a 1-O-alkylglycerone 3-phosphate + a long-chain fatty acid + H(+) [RHEA:36171]
